Organism: Panicum hallii
Source: MapMan bin assignment (PLAZA 5.0)

Genes assigned to this bin (1):
- Pahal.3G281500

MapMan bin: RNA processing > organelle machinery > RNA modification > C-to-U RNA editing > PPR-type RNA editing factor activities > RNA editing factor (MEF32)
Identifier: 16.11.3.3.4.29
Parent bin: RNA processing > organelle machinery > RNA modification > C-to-U RNA editing > PPR-type RNA editing factor activities
